Photosynthesis > photophosphorylation > chlororespiration > NADH dehydrogenase-like (NDH) complex > subcomplex A > component NdhO
Physcomitrium patens, MapMan bin assignment (MapMan store resource 542)

Identifier: 1.1.8.1.2.8
Parent bin: Photosynthesis > photophosphorylation > chlororespiration > NADH dehydrogenase-like (NDH) complex > subcomplex A

Genes assigned to this bin (1):
- pp3c1_14760v3.1
